PHAs Metabolism in Pseudomonas kuykendallii NRRL B 59562
Subsystem of EMBL GEMs Pseudomonas kuykendallii NRRL B 59562, a genome-scale metabolic model of Pseudomonas kuykendallii NRRL B 59562. It holds 10 reactions and 1 gene.
The model file names no subsystems; reactions are grouped by the subsystem or pathway that their identifiers have in BiGG, VMH, KEGG or MetaCyc, so a group may be only a fragment of its pathway.

- (R)-3-Hydroxydecanoyl-[acyl-carrier protein] + CoA ⇌ Acyl carrier protein + (R)-Hydroxydecanoyl-CoA in the cytosol. 3 Hydroxyacyl ACPCoA Transacylase, no gene assigned.
- (R)-3-Hydroxydodecanoyl-[acyl-carrier protein] + CoA ⇌ Acyl carrier protein + (R)-3-Hydroxydodecanoyl-CoA in the cytosol. 3 Hydroxyacyl ACPCoA Transacylase, no gene assigned.
- (R)-3-Hydroxytetradecanoyl-[acyl-carrier protein] + CoA ⇌ Acyl carrier protein + (R)-3-hydroxytetradecanoyl-coa in the cytosol. 3 Hydroxyacyl ACPCoA Transacylase, no gene assigned.
- (R)-3-Hydroxyhexanoyl-[acyl-carrier protein] + CoA ⇌ Acyl carrier protein + (R)-Hydroxyhexanoyl-CoA in the cytosol. 3 Hydroxyacyl ACPCoA Transacylase, no gene assigned.
- (R)-3-Hydroxyoctanoyl-[acyl-carrier protein] + CoA ⇌ Acyl carrier protein + (R)-Hydroxyoctanoyl-CoA in the cytosol. 3 Hydroxyacyl ACPCoA Transacylase, no gene assigned.
- 3-Oxooctanoyl-CoA + H+ + NADPH ⇌ NADP+ + (R)-Hydroxyoctanoyl-CoA in the cytosol. 3R  3 Hydroxyacyl CoANADP oxidoreductase (EC 1.1.1.36), encoded by WP_090231259.1.
- 3-Oxohexanoyl-CoA + H+ + NADPH ⇌ NADP+ + (R)-Hydroxyhexanoyl-CoA in the cytosol. 3R  3 Hydroxyacyl CoANADP oxidoreductase (EC 1.1.1.36), encoded by WP_090231259.1.
- 3-Oxotetradecanoyl-CoA + H+ + NADPH ⇌ NADP+ + (R)-3-hydroxytetradecanoyl-coa in the cytosol. 3R  3 Hydroxyacyl CoANADP oxidoreductase (EC 1.1.1.36), encoded by WP_090231259.1.
- 3-Oxododecanoyl-CoA + H+ + NADPH ⇌ NADP+ + (R)-3-Hydroxydodecanoyl-CoA in the cytosol. R  Hydroxyacyl CoANADP oxidoreductase, encoded by WP_090231259.1.
- 3-Oxodecanoyl-CoA + H+ + NADPH ⇌ NADP+ + (R)-Hydroxydecanoyl-CoA in the cytosol. 3R  3 Hydroxyacyl CoANADP oxidoreductase (EC 1.1.1.36), encoded by WP_090231259.1.